# Naphthalene degradation - Tolypothrix sp. PCC 7910
KEGG pathway toq00626
Organism: Tolypothrix sp. PCC 7910 (Prokaryotes > Bacteria > Cyanobacteriota > Tolypothrix)
Genes are placed on KEGG's reference pathway by orthology. The organism may not use every step.
Class: Metabolism > Xenobiotics biodegradation and metabolism

Reactions
1-Hydroxymethylnaphthalene => 1-Naphthaldehyde. 1-Hydroxymethylnaphthalene + NAD+ <=> 1-Naphthaldehyde + NADH + H+ (R06917, EC 1.1.1.1). Catalysed by S-(hydroxymethyl)glutathione dehydrogenase / alcohol dehydrogenase: HCG51_17965; acetaldehyde dehydrogenase / alcohol dehydrogenase: adhE (HCG51_08285); alcohol dehydrogenase, propanol-preferring: HCG51_31475.
(2-Naphthyl)methanol => 2-Naphthaldehyde. (2-Naphthyl)methanol + NAD+ <=> 2-Naphthaldehyde + NADH + H+ (R06927, EC 1.1.1.1). Catalysed by S-(hydroxymethyl)glutathione dehydrogenase / alcohol dehydrogenase: HCG51_17965; acetaldehyde dehydrogenase / alcohol dehydrogenase: adhE; alcohol dehydrogenase, propanol-preferring: HCG51_31475.
